DTDP-L-rhamnose biosynthesis in Brachybacterium faecium DSM 4810

Class: Carbohydrate biosynthesis. Proteins placed by automatic annotation (unreviewed entries).

Other members. Genes: Bfae_02740 (C7MG33)
